A KEGG organism pathway
Organism: Flavobacterium crocinum (Prokaryotes > Bacteria > Bacteroidota > Flavobacterium)
Genes are placed on KEGG's reference pathway by orthology. The organism may not use every step.

[Reactions]
* Propanoyl-CoA <=> Propenoyl-CoA. Propanoyl-CoA + Oxygen <=> Propenoyl-CoA + Hydrogen peroxide (R12356, EC 1.3.3.6). Catalysed by acyl-CoA oxidase: HYN56_15065.
* beta-Alanine => Pantothenate. ATP + (R)-Pantoate + beta-Alanine <=> AMP + Diphosphate + Pantothenate (R02473, EC 6.3.2.1). Catalysed by pantoate--beta-alanine ligase: HYN56_04095.
* L-Aspartate => beta-Alanine. L-Aspartate <=> beta-Alanine + CO2 (R00489, EC 4.1.1.11). Catalysed by aspartate 1-decarboxylase: HYN56_04100.
* 3-Aminopropanal => beta-Alanine. 3-Aminopropanal + NAD+ + H2O <=> beta-Alanine + NADH + H+ (R00904, EC 1.2.1.3). Catalysed by aldehyde dehydrogenase (NAD+): HYN56_08515, HYN56_23060.
* 4-Aminobutyraldehyde => 4-Aminobutanoate. 4-Aminobutyraldehyde + NAD+ + H2O <=> 4-Aminobutanoate + NADH + H+ (R02549, EC 1.2.1.3). Catalysed by aldehyde dehydrogenase (NAD+): HYN56_08515, HYN56_23060.

Name of this pathway: beta-Alanine metabolism - Flavobacterium crocinum
KEGG pathway fcr00410
Class: Metabolism > Metabolism of other amino acids
